Cobalamine/B12 biosynthesis in Thermosulfuriphilus ammonigenes ST65

Genome GCF_011207455.1 (Thermodesulfobacteriota); 19 of 24 orthologous groups present.

- CysG, Uroporphyrinogen-III C-methyltransferase (COG0007; EC 2.1.1.107): G4V39_RS06375 (WP_166032129.1, 505 aa)
- CobF, Precorrin-2 methylase (COG2243; EC 2.1.1.130): G4V39_RS02100 (WP_166031360.1, 236 aa)
- CobJ, Precorrin-3B methylase (COG1010; EC 2.1.1.131): G4V39_RS09080 (WP_166032628.1, 246 aa)
- CobM, Precorrin-4 methylase (COG2875; EC 2.1.1.133;EC 2.1.1.271): G4V39_RS04570 (WP_210412183.1, 261 aa)
- CobL, Precorrin-6B methylase 1 (COG2241; EC 2.1.1.132): G4V39_RS00305 (WP_166031023.1, 405 aa)
- CobL, Precorrin-6B methylase 2 (COG2242; EC 2.1.1.132): G4V39_RS00305 (WP_166031023.1, 405 aa)
- CobH, Precorrin-8X methylmutase CbiC/CobH (COG2082; EC 5.4.99.61): G4V39_RS03910 (WP_166031692.1, 217 aa)
- CobB, Cobyrinic acid a,c-diamide synthase (COG1797; EC 6.3.5.9;EC6.3.5.11): G4V39_RS07670 (WP_166032369.1, 446 aa), G4V39_RS07785 (WP_166032391.1, 484 aa)
- CobN, Cobalamin biosynthesis protein CobN, Mg-chelatase (COG1429; EC 6.6.1.2): G4V39_RS11170 (WP_166033017.1, 1213 aa)
- BtuR, ATP:corrinoid adenosyltransferase (COG2109; EC 2.5.1.17): G4V39_RS07680 (WP_166032371.1, 174 aa)
- CobQ, Cobyric acid synthase (COG1492; EC 6.3.5.10): G4V39_RS01390 (WP_166031229.1, 494 aa)
- CbiB, Cobalamin biosynthesis protein CobD/CbiB (COG1270; EC 6.3.1.10): G4V39_RS01395 (WP_166031230.1, 329 aa)
- CobU, Adenosyl cobinamide kinase/adenosyl cobinamide phosphate guanylyltransferase (COG2087; EC 2.7.7.62;EC 2.7.1.156): G4V39_RS01220 (WP_166031199.1, 176 aa)
- CobS, Cobalamin synthase CobS (adenosylcobinamide-GDP ribazoletransferase) (COG0368; EC 2.7.8.26): G4V39_RS01230 (WP_166031201.1, 248 aa)
- CbiK, Cobalamin biosynthesis protein CbiK, Co2+ chelatase (COG4822; EC 4.99.1.3): G4V39_RS02095 (WP_166031359.1, 309 aa)
- CbiG, Cobalt-precorrin 5A hydrolase (COG2073; EC 3.7.1.12): G4V39_RS09075 (WP_181494249.1, 327 aa)
- CbiD, Cobalt-precorrin-5B methyltransferase (COG1903; EC 2.1.1.195): G4V39_RS00310 (WP_166031024.1, 354 aa)
- CobT, NaMN:DMB phosphoribosyltransferase (COG2038; EC 2.4.2.21): G4V39_RS01225 (WP_166031200.1, 358 aa)
- CbiZ, Adenosylcobinamide hydrolase (COG1865; EC 3.5.1.90): G4V39_RS11180 (WP_166033019.1, 380 aa)
Not found in this genome: CobK (COG2099), CobT2 (COG4547), PduO (COG2096), CobY (COG2266), SirB (COG2138)
